Beta oxidation of phytanic acid (peroxisomal) in Physeter macrocephalus
Subsystem of 9755 (GEMsforTrophicLevels), a genome-scale metabolic model of Physeter macrocephalus. It holds 19 reactions and 23 genes.

- AMP + phytanoyl-CoA + PPi <-> ATP + CoA + phytanic acid in the cytosol. HMR_3480 (EC 6.2.1.24), encoded by SLC27A2. PMID 11356164.
- AMP + phytanoyl-CoA + PPi <-> ATP + CoA + phytanic acid in the peroxisome. HMR_3482 (EC 6.2.1.24), encoded by SLC27A2. PMID 11356164, 10198260.
- AKG + O2 + phytanoyl-CoA -> 2-hydroxyphytanoyl-CoA + CO2 + succinate in the peroxisome. HMR_3484 (EC 1.14.11.18), encoded by PHYH. PMID 8954107, 16186124, 11555634.
- 2-hydroxyphytanoyl-CoA -> 2(S)-pristanal + formyl-CoA in the peroxisome. HMR_3486 (EC 4.1.-.-), encoded by HACL1. PMID 10468558, 9166898.
- 2(S)-pristanal + H2O + NAD+ -> (2R,6S,10S)-pristanate + 2 H+ + NADH in the peroxisome. HMR_3488 (EC 1.14.11.18), encoded by PHYH. PMID 9662422, 11356164.
- (2R,6S,10S)-pristanate + ATP + CoA <-> (2S)-pristanoyl-CoA + AMP + PPi in the peroxisome. HMR_3489 (EC 6.2.1.3), encoded by MEIKIN or ACSL6 or ACSL3 or ACSL1 or SLC27A2 or ACSL5 or ACSBG2 or ACSL4 or LOC102981477 or ACSBG1 or ACOT4. PMID 11356164.
- (2S)-pristanoyl-CoA + O2 -> H2O2 + trans-2,3-dehydropristanoyl-CoA in the peroxisome. HMR_3498 (EC 1.3.3.6), encoded by ACOX1 or ACOX3. PMID 11356164, 9271077, 8387517, 8943006, 15599942.
- H2O + trans-2,3-dehydropristanoyl-CoA -> 3-hydroxypristanoyl-CoA in the peroxisome. HMR_3501 (EC 4.2.1.17), encoded by EHHADH and ECI2 and ECI1 and HADHA. PMID 11060359, 16385454, 8902629, 9089413.
- 3-hydroxypristanoyl-CoA + NAD+ -> 3-ketopristanoyl-CoA + H+ + NADH in the peroxisome. HMR_3503 (EC 1.1.1.35, 1.1.1.211), encoded by HSD17B4 and LOC102974484 and EHHADH. PMID 11060359, 16385454, 8902629, 9089413.
- 3-ketopristanoyl-CoA + CoA -> 4,8,12-trimethyltridecanoyl-CoA + propanoyl-CoA in the peroxisome. 4, 8, 12-Trimethyltridecanoyl Coenzyme A:Propanoyl Coenzyme A C2-4, 8, 12-Trimethyltridecanoyltransferase (EC 2.3.1.154), encoded by (LOC114484361 or MYO5B) and LOC102974484. PMID 10706581, 16685654.
- 4,8,12-trimethyltridecanoyl-CoA + O2 -> (4R,8R,12R)-trimethyl-(2E)-tridecenoyl-CoA + H2O2 in the peroxisome. HMR_3506 (EC 1.3.3.6), encoded by ACOX1 or ACOX3. PMID 11356164, 9271077, 9469587.
- (4R,8R,12R)-trimethyl-(2E)-tridecenoyl-CoA + H2O -> 3(R)-hydroxy-(4R,8R,12R)-trimethyl-tridecanoyl-CoA in the peroxisome. HMR_3508 (EC 4.2.1.17), encoded by EHHADH and ECI2 and ECI1 and HADHA. PMID 11060359.
- 3(R)-hydroxy-(4R,8R,12R)-trimethyl-tridecanoyl-CoA + NAD+ -> 3-oxo-(4R,8R,12R)-trimethyl-tridecanoyl-CoA + H+ + NADH in the peroxisome. HMR_3509 (EC 1.1.1.35, 1.1.1.211), encoded by HSD17B4 and LOC102974484 and EHHADH. PMID 11060359.
- 3-oxo-(4R,8R,12R)-trimethyl-tridecanoyl-CoA + CoA -> (2R,6R,10R)-trimethyl-hendecanoyl-CoA + acetyl-CoA in the peroxisome. HMR_3510 (EC 2.3.1.16), encoded by (LOC114484361 or MYO5B) and LOC102974484. PMID 11060359.
- (2R)-pristanoyl-CoA + AMP + PPi <-> ATP + CoA + pristanic acid in the peroxisome. HMR_3493 (EC 6.2.1.-), encoded by SLC27A2. PMID 11356164, 10198260.
- (2S,6R,10R)-trimethyl-hendecanoyl-CoA + O2 -> (2S,6R,10R)-trimethyl-(2E)-hendecenoyl-CoA + H2O2 in the peroxisome. HMR_3512 (EC 1.3.3.6), encoded by ACOX1 or ACOX3. PMID 11356164, 9271077.
- (2S,6R,10R)-trimethyl-(2E)-hendecenoyl-CoA + H2O -> 3(R)-hydroxy-(2S,6R,10)-trimethyl-hendecanoyl-CoA in the peroxisome. HMR_3513 (EC 4.2.1.17), encoded by EHHADH and ECI2 and ECI1 and HADHA. PMID 11060359.
- 3(R)-hydroxy-(2S,6R,10)-trimethyl-hendecanoyl-CoA + NAD+ -> 3-oxo-(2S,6R,10R)-trimethyl-hendecanoyl-CoA + H+ + NADH in the peroxisome. HMR_3514 (EC 1.1.1.35, 1.1.1.211), encoded by HSD17B4 and LOC102974484 and EHHADH. PMID 11060359.
- 3-oxo-(2S,6R,10R)-trimethyl-hendecanoyl-CoA + CoA -> 4(R),8-dimethyl-nonanoyl-CoA + propanoyl-CoA in the peroxisome. HMR_3515 (EC 2.3.1.154), encoded by (LOC114484361 or MYO5B) and LOC102974484. PMID 11060359.